EMBL GEMs Lishizhenia tianjinensis CGMCC 1 7005: Oxidative Phosphorylation
Organism: Lishizhenia tianjinensis CGMCC 1 7005
9 reactions and 11 genes.
The model file names no subsystems; reactions are grouped by the subsystem or pathway that their identifiers have in BiGG, VMH, KEGG or MetaCyc, so a group may be only a fragment of its pathway.

1. NADH dehydrogenase (menaquinone-8 & 0 protons)
   H+ + Menaquinone 8 + NADH -> Menaquinol 8 + NAD+  (cytosol)
   Genes: WP_090246129.1

2. NADH dehydrogenase (ubiquinone-8 )
   H+ + NADH + Ubiquinone-8 -> NAD+ + Ubiquinol-8  (cytosol)
   Genes: WP_090246129.1

3. NADH dehydrogenase (demethylmenaquinone-8 & 0 protons)
   2-Demethylmenaquinone 8 + H+ + NADH -> 2-Demethylmenaquinol 8 + NAD+  (cytosol)
   Genes: WP_090246129.1

4. NAD transhydrogenase, EC 1.6.1.3
   NAD+ + NADPH -> NADH + NADP+  (cytosol)
   Genes: WP_090246595.1 and WP_090246599.1

5. QRr
   H+ + NADPH + Ubiquinone -> NADP+ + Ubiquinol  (cytosol)
   Genes: WP_090247881.1

6. NAD(P) transhydrogenase, EC 1.6.1.1
   NADH [cytosol] + NADP+ [cytosol] + 2 H+ [extracellular space] -> 2 H+ [cytosol] + NAD+ [cytosol] + NADPH [cytosol]
   Genes: WP_090246595.1 and WP_090246599.1

7. NAD(P) transhydrogenase (periplasm), EC 1.6.1.1
   NADH [cytosol] + NADP+ [cytosol] + 2 H+ [periplasm] -> 2 H+ [cytosol] + NAD+ [cytosol] + NADPH [cytosol]
   Genes: WP_090246595.1 and WP_090246599.1

8. Thioredoxin reductase (NADPH), EC 1.8.1.9
   H+ + NADPH + Oxidized thioredoxin -> NADP+ + Reduced thioredoxin  (cytosol)
   Genes: WP_090245255.1 or WP_090245311.1 or WP_090252439.1 or WP_090252828.1 or (WP_090245088.1 and WP_090245255.1) or (WP_090245255.1 and WP_090250765.1) or (WP_090245255.1 and WP_090251689.1)

9. Thiosulfate Dehydrogenase ubiquinone 8  periplasm
   Ubiquinol-8 [cytosol] + 2 H+ [periplasm] + Thiosulfate [periplasm] -> 2 H+ [cytosol] + Ubiquinone-8 [cytosol] + Hydrogen sulfide [periplasm] + Sulfite [periplasm]